Organism: Cardamine hirsuta
Source: MapMan bin assignment (PLAZA 5.0)

Polypeptide (8):
CARHR280880, CARHR286940, CARHR280870, CARHR037050, CARHR160110, CARHR129810, CARHR280860, CARHR280850

Receptor (1):
CARHR065040

MapMan bin: Phytohormone action > signalling peptides > NCRP (non-cysteine-rich-peptide) category > CEP-peptide activity
Identifier: 11.10.1.3
Parent bin: Phytohormone action > signalling peptides > NCRP (non-cysteine-rich-peptide) category
Child terms with annotated genes: Phytohormone action > signalling peptides > NCRP (non-cysteine-rich-peptide) category > CEP-peptide activity > CEP-precursor polypeptide (8); Phytohormone action > signalling peptides > NCRP (non-cysteine-rich-peptide) category > CEP-peptide activity > CEP-peptide receptor (CEPR) (1)
